# Amphetamine addiction - Antechinus flavipes (yellow-footed antechinus)
KEGG pathway afz05031
Organism: Antechinus flavipes (yellow-footed antechinus) (Eukaryotes > Animals > Mammals > other Metatheria)
Projected from a reference pathway through KEGG orthologs, so not all of it need apply to this organism.
Class: Human Diseases > Substance dependence

[Interactions and regulation (reference wiring, genes placed by orthology)]
- Key: -> activation, -| inhibition, => induced expression, =| repressed expression, --- binding, -+- dissociation, ..> indirect effect, -/- lost interaction, ... state change.
- Dopamine -> DRD1
- Amfetamine (INN) -| 127553902 [MAO]/127553905 [MAO]
- PRKCA/PRKCB/PRKCG -> SLC6A3
- SLC6A3 --- STX1A
- L-Glutamate -> GRIN1 group (GRIN1, GRIN2A, GRIN2C, GRIN2D, GRIN3A, GRIN3B, 127538667 [GRIN2B]); GRIA1 group (GRIA1, GRIA2, GRIA3, GRIA4)
- Calcium cation --- CALM2 group (CALM2, CALM1, CALML4, CALML6, CALM3, 127564795 [CALM])
- CALM2 group -> CAMK2D group (CAMK2D, CAMK2B, CAMK2A, CAMK2G, CAMK4)
- CAMK2D group -> CREB1 group (CREB1, ATF2, ATF4, CREB3L2, CREB3L1, CREB3, CREB3L3, CREB3L4, CREB5, ATF6B)
- CREB1 group => PDYN; ARC; FOS
- Amfetamine (INN) -> TH
- Amfetamine (INN) -> CAMK2B group (CAMK2D, CAMK2B, CAMK2A, CAMK2G)
- CAMK2B group -> SLC6A3
- DRD1 -> GNAS
- GNAS -> ADCY5
- ADCY5 -> 3',5'-Cyclic AMP
- 3',5'-Cyclic AMP -> PRKACA group (PRKACA, PRKACB, 127543087 [PKA], 127548938 [PKA])
- PRKACA group -> GRIA1 group; GRIN1 group; CACNA1C/CACNA1D (phosphorylation)
- PPP1R1B -| PPP1CA/PPP1CC/PPP1CB
- PPP1CA/PPP1CC/PPP1CB -| CREB1 group (dephosphorylation)
- CALM2 group -> PPP3CA group (PPP3CA, PPP3CC, PPP3CB, PPP3R1)
- CREB1 group => FOSB
- FOSB --- JUN; SIRT1; HDAC1/HDAC2/127555063 [HDAC1_2]
- FOSB =| FOS
- SIRT1 =| FOS
- HDAC1/HDAC2/127555063 [HDAC1_2] =| FOS

[Genes]
- 127553902: amine oxidase [flavin-containing] B [K00274; EC 1.4.3.4]
- 127553905: amine oxidase [flavin-containing] A-like isoform X1 [K00274; EC 1.4.3.4]
- TH (127540567): tyrosine 3-monooxygenase [K00501; EC 1.14.16.2]
- DDC (127553471): aromatic-L-amino-acid decarboxylase [K01593; EC 4.1.1.28, 4.1.1.105]
- CALM2 (127548058): calmodulin-2 [K02183]
- CALM1 (127549410): calmodulin-1 [K02183]
- CALML4 (127551228): calmodulin-like protein 4 isoform X1 [K02183]
- CALML6 (127555994): calmodulin-like protein 6 [K02183]
- CALM3 (127556283): calmodulin-3 [K02183]
- 127564795: calmodulin-A-like [K02183]
- PRKCA (127560569): protein kinase C alpha type [K02677; EC 2.7.11.13]
- DRD1 (127550223): dopamine receptor D1 [K04144]
- 127543087: cAMP-dependent protein kinase catalytic subunit alpha [K04345; EC 2.7.11.11]
- PRKACA (127544835): cAMP-dependent protein kinase catalytic subunit alpha [K04345; EC 2.7.11.11]
- 127548938: cAMP-dependent protein kinase catalytic subunit alpha-like [K04345; EC 2.7.11.11]
- PRKACB (127563015): cAMP-dependent protein kinase catalytic subunit beta isoform X1 [K04345; EC 2.7.11.11]
- PPP3CA (127540919): protein phosphatase 3 catalytic subunit alpha isoform X1 [K04348; EC 3.1.3.16]
- PPP3CC (127548327): serine/threonine-protein phosphatase 2B catalytic subunit gamma isoform isoform X1 [K04348; EC 3.1.3.16]
- PPP3CB (127551919): serine/threonine-protein phosphatase 2B catalytic subunit beta isoform isoform X1 [K04348; EC 3.1.3.16]
- ATF4 (127538329): LOW QUALITY PROTEIN: cyclic AMP-dependent transcription factor ATF-4 [K04374]
- FOS (127549484): protein c-Fos [K04379]
- JUN (127563247): transcription factor Jun [K04448]
- ATF2 (127554549): cyclic AMP-dependent transcription factor ATF-2 [K04450]
- CAMK2D (127540938): calcium/calmodulin-dependent protein kinase type II subunit delta isoform X1 [K04515; EC 2.7.11.17]
- CAMK2B (127548830): calcium/calmodulin-dependent protein kinase type II subunit beta isoform X1 [K04515; EC 2.7.11.17]
- CAMK2A (127550086): calcium/calmodulin-dependent protein kinase type II subunit alpha isoform X1 [K04515; EC 2.7.11.17]
- CAMK2G (127551909): calcium/calmodulin-dependent protein kinase type II subunit gamma isoform X1 [K04515; EC 2.7.11.17]
- STX1A (127558681): syntaxin-1A [K04560]
- GNAS (127548965): guanine nucleotide-binding protein G(s) subunit alpha [K04632]
- CACNA1C (127564847): voltage-dependent L-type calcium channel subunit alpha-1C [K04850]
- CACNA1D (127550201): voltage-dependent L-type calcium channel subunit alpha-1D [K04851]
- SLC6A3 (127543592): solute carrier family 6 (neurotransmitter transporter, dopamine) member 3 [K05036]
- GRIA1 (127550117): glutamate receptor 1 [K05197]
- GRIA2 (127541782): glutamate receptor 2 [K05198]
- GRIA3 (127542801): glutamate receptor 3 [K05199]
- GRIA4 (127554941): glutamate receptor 4 [K05200]
- GRIN1 (127549073): glutamate receptor ionotropic, NMDA 1 [K05208]
- GRIN2A (127539347): glutamate receptor ionotropic, NMDA 2A [K05209]
- 127538667: glutamate receptor ionotropic, NMDA 2B [K05210]
- GRIN2C (127560499): glutamate receptor ionotropic, NMDA 2C [K05211]
- GRIN2D (127556524): glutamate receptor ionotropic, NMDA 2D [K05212]
- GRIN3A (127554736): glutamate receptor ionotropic, NMDA 3A [K05213]
- GRIN3B (127545093): glutamate receptor ionotropic, NMDA 3B [K05214]
- CAMK4 (127560098): calcium/calmodulin-dependent protein kinase type IV [K05869; EC 2.7.11.17]
- CREB1 (127553178): cyclic AMP-responsive element-binding protein 1 isoform X1 [K05870]
- 127555063: histone deacetylase 2-like [K06067; EC 3.5.1.98]
- HDAC1 (127555505): histone deacetylase 1 [K06067; EC 3.5.1.98]
- HDAC2 (127562109): histone deacetylase 2 [K06067; EC 3.5.1.98]
- PPP3R1 (127548157): calcineurin subunit B type 1 isoform X1 [K06268]
- PPP1CA (127541293): serine/threonine-protein phosphatase PP1 catalytic subunit [K06269; EC 3.1.3.16]
- PPP1CC (127545469): serine/threonine-protein phosphatase PP1 catalytic subunit [K06269; EC 3.1.3.16]
- PPP1CB (127548703): serine/threonine-protein phosphatase PP1 catalytic subunit [K06269; EC 3.1.3.16]
- ADCY5 (127554148): adenylate cyclase 5 [K08045; EC 4.6.1.1]
- FOSB (127556314): protein FosB isoform X1 [K09029]
- CREB5 (127539046): cyclic AMP-responsive element-binding protein 5 isoform X1 [K09047]
- CREB3L2 (127538146): cyclic AMP-responsive element-binding protein 3-like protein 2 [K09048]
- CREB3L1 (127539809): cyclic AMP-responsive element-binding protein 3-like protein 1 [K09048]
- CREB3 (127540403): cyclic AMP-responsive element-binding protein 3 [K09048]
- CREB3L3 (127544947): cyclic AMP-responsive element-binding protein 3-like protein 3 isoform X1 [K09048]
- CREB3L4 (127559872): cyclic AMP-responsive element-binding protein 3-like protein 4 [K09048]
- ATF6B (127561098): cyclic AMP-dependent transcription factor ATF-6 beta isoform X1 [K09049]
- SIRT1 (127552112): NAD-dependent protein deacetylase sirtuin-1 [K11411; EC 2.3.1.286]
- PPP1R1B (127560217): protein phosphatase 1 regulatory subunit 1B [K15494]
- PDYN (127550788): proenkephalin B (prodynorphin) [K15840]
- ARC (127544507): activity-regulated cytoskeleton-associated protein [K15867]
- PRKCB (127541963): protein kinase C beta type isoform X1 [K19662; EC 2.7.11.13]
- PRKCG (127556522): protein kinase C gamma type [K19663; EC 2.7.11.13]
